RNA degradation - Yinghuangia sp. ASG 101
KEGG pathway yia03018
Organism: Yinghuangia sp. ASG 101 (Prokaryotes > Bacteria > Actinomycetota > Yinghuangia)
Genes are placed on KEGG's reference pathway by orthology. The organism may not use every step.
Class: Genetic Information Processing > Folding, sorting and degradation

[Genes]
- LO772_15910: RNA degradosome polyphosphate kinase [K00937; EC 2.7.4.1]
- LO772_23850: polyribonucleotide nucleotidyltransferase [K00962; EC 2.7.7.8]
- eno (LO772_20620): phosphopyruvate hydratase [K01689; EC 4.2.1.11]
- rho (LO772_12150): transcription termination factor Rho [K03628]
- recQ (LO772_04695): DNA helicase RecQ [K03654; EC 5.6.2.4]
- LO772_09995: RecQ family ATP-dependent DNA helicase [K03654; EC 5.6.2.4]
- groL (LO772_13875): chaperonin GroEL [K04077; EC 5.6.1.7]
- groL (LO772_15375): chaperonin GroEL [K04077; EC 5.6.1.7]
- LO772_23215: Rne\/Rng family ribonuclease [K08300; EC 3.1.26.12]
